Lipopolysaccharide biosynthesis in Gemmobacter lutimaris

Class: Bacterial outer membrane biogenesis. Proteins placed by automatic annotation (unreviewed entries).

Member: 3-deoxy-8-phosphooctulonate synthase (EC 2.5.1.55). Genes: kdsA (D2N39_13745, A0A398BVR5)
  D-arabinose 5-phosphate + phosphoenolpyruvate + H2O = 3-deoxy-alpha-D-manno-2-octulosonate-8-phosphate + phosphate [RHEA:14053]
